LPS lipid A biosynthesis in Pseudoselenomonas ruminis

Class: Bacterial outer membrane biogenesis. Proteins placed by automatic annotation (unreviewed entries).

Member: UDP-N-acetylglucosamine diphosphorylase (EC 2.7.7.23); glucosamine-1-phosphate N-acetyltransferase (EC 2.3.1.157). Genes: glmU (FZ040_07675, A0A5D6W3Z8)
  N-acetyl-alpha-D-glucosamine 1-phosphate + UTP + H(+) = UDP-N-acetyl-alpha-D-glucosamine + diphosphate [RHEA:13509]
  alpha-D-glucosamine 1-phosphate + acetyl-CoA = N-acetyl-alpha-D-glucosamine 1-phosphate + CoA + H(+) [RHEA:13725]
Member: UDP-3-O-(3-hydroxymyristoyl)glucosamine N-acyltransferase (EC 2.3.1.191). Genes: lpxD (FZ040_04625, A0A5D6W879)
  a UDP-3-O-[(3R)-3-hydroxyacyl]-alpha-D-glucosamine + a (3R)-hydroxyacyl-[ACP] = a UDP-2-N,3-O-bis[(3R)-3-hydroxyacyl]-alpha-D-glucosamine + holo-[ACP] + H(+) [RHEA:53836]
